Organism: Medicago truncatula
Source: MapMan bin assignment (PLAZA 5.0)

Genes assigned to this bin (3):
- Medtr7g005770
- Medtr7g006210
- Medtr8g446540

MapMan bin: Protein modification > lipidation > glycophosphatidylinositol (GPI) anchor addition > GPI pre-assembly > GPI N-acetylglucosamine transferase complex > component PIG-H
Identifier: 18.3.4.1.1.3
Parent bin: Protein modification > lipidation > glycophosphatidylinositol (GPI) anchor addition > GPI pre-assembly > GPI N-acetylglucosamine transferase complex
